A KEGG organism pathway
Organism: Peromyscus maniculatus bairdii (prairie deer mouse) (Eukaryotes > Animals > Mammals > Rodents)
The steps and any description are KEGG's general ones. This genome's genes are matched to them by orthology.
Only part of this genome's gene assignments is listed here.

## Interactions and regulation (reference wiring, genes placed by orthology)
* Key: -> activation, -| inhibition, => induced expression, =| repressed expression, --- binding, -+- dissociation, ..> indirect effect, -/- lost interaction, ... state change.
* L-Noradrenaline -> Adrb1/Adrb2/Adrb3; Adra1a/Adra1b/Adra1d
* Adra1a/Adra1b/Adra1d -> Gnaq
* Gnaq -> Plcb3 group (Plcb3, Plcb2, Plcb4, Plcb1)
* Plcb3 group -> Diacylglycerol; D-myo-Inositol 1,4,5-trisphosphate
* Diacylglycerol -> Prkca/Prkcb/Prkcg
* D-myo-Inositol 1,4,5-trisphosphate -> Itpr1/Itpr2
* Adcy1 group (Adcy1, Adcy2, Adcy3, Adcy4, Adcy5, Adcy6, Adcy7, Adcy8, Adcy9) -> 3',5'-Cyclic AMP
* 3',5'-Cyclic AMP -> Prkaca/Prkacb
* Prkaca/Prkacb ..> Vamp2
* Acetylcholine -> Chrm3
* Chrm3 -> Gnaq
* Calcium cation -> Calm3 group (Calm3, Calm1, Calm2, Calml4, 102911961 [CALM], 102913850 [CALM])
* Calcium cation ..> Kcnn4; Kcnma1; 102905270 [AQP5]
* Calm3 group -> Nos1
* Nos1 -> Nitric oxide
* Nitric oxide -> Gucy1a2 group (Gucy1a2, Gucy1a1, Gucy1b1, 102902817 [GUCY1B])
* Gucy1a2 group -> 3',5'-Cyclic GMP
* 3',5'-Cyclic GMP -> Prkg1/Prkg2
* Prkg1/Prkg2 -> Bst1/143267593 [CD38]
* Bst1/143267593 [CD38] -> Cyclic ADP-ribose
* Cyclic ADP-ribose -> Ryr3
* 102905270 [AQP5] ... 102905270 [AQP5]

## Genes
* 102904345: alpha-amylase 1 [K01176; EC 3.2.1.1]
* 102915875: pancreatic alpha-amylase 2a5 [K01176; EC 3.2.1.1]
* 143267593: ADP-ribosyl cyclase/cyclic ADP-ribose hydrolase 1-like [K01242; EC 3.2.2.6, 2.4.99.20]
* Fxyd2 (107402798): sodium/potassium-transporting ATPase subunit gamma (FXYD domain-containing ion transport regulator 2) [K01538]
* Atp1a2 (102904591): sodium/potassium-transporting ATPase subunit alpha-2 [K01539; EC 7.2.2.13]
* Atp1a4 (102905089): sodium/potassium-transporting ATPase subunit alpha-4 [K01539; EC 7.2.2.13]
* Atp1a3 (102915193): sodium/potassium-transporting ATPase subunit alpha-3 isoform X2 [K01539; EC 7.2.2.13]
* Atp1a1 (102919622): sodium/potassium-transporting ATPase subunit alpha-1 [K01539; EC 7.2.2.13]
* Atp1b1 (102913570): sodium/potassium-transporting ATPase subunit beta-1 [K01540]
* Atp1b2 (102921702): sodium/potassium-transporting ATPase subunit beta-2 [K01540]
* Atp1b4 (102925384): protein ATP1B4 [K01540]
* Calm3 (102902744): (RefSeq) calmodulin-3 [K02183]
* Calm1 (102911036): (RefSeq) calmodulin-1 [K02183]
* 102911961: calmodulin-like protein 3 [K02183]
* 102913850: uncharacterized protein LOC102913850 [K02183]
* Calm2 (102921473): (RefSeq) calmodulin-2 isoform X3 [K02183]
* Calml4 (102928178): (RefSeq) calmodulin-like protein 4 isoform X2 [K02183]
* Prkca (102912068): (RefSeq) protein kinase C alpha type isoform X1 [K02677; EC 2.7.11.13]
* Chrm3 (102922162): muscarinic acetylcholine receptor M3 [K04131]
* Adra1a (102927553): adrenergic receptor alpha-1A [K04135]
* Adra1b (102909759): adrenergic receptor alpha-1B [K04136]
* Adra1d (102924105): adrenergic receptor alpha-1D [K04137]
* Adrb1 (102903709): adrenergic receptor beta-1 [K04141]
* Adrb2 (102921054): adrenergic receptor beta-2 [K04142]
* Adrb3 (102925544): adrenergic receptor beta-3 [K04143]
* Prkaca (102906259): (RefSeq) cAMP-dependent protein kinase catalytic subunit alpha isoform X1 [K04345; EC 2.7.11.11]
* Prkacb (102911827): (RefSeq) cAMP-dependent protein kinase catalytic subunit beta isoform X1 [K04345; EC 2.7.11.11]
* Gnaq (102910077): guanine nucleotide-binding protein G(q) subunit alpha [K04634]
* Kcnma1 (102922085): potassium large conductance calcium-activated channel subfamily M alpha member 1 [K04936]
* Kcnn4 (102905331): potassium intermediate/small conductance calcium-activated channel subfamily N member 4 [K04945]
* Itpr1 (102906226): inositol 1,4,5-triphosphate receptor type 1 [K04958]
* Itpr2 (102915286): inositol 1,4,5-triphosphate receptor type 2 [K04959]
* Ryr3 (102911308): ryanodine receptor 3 [K04963]
* Trpv6 (102924847): transient receptor potential cation channel subfamily V member 6 [K04975]
* Slc9a1 (102905139): solute carrier family 9 (sodium/hydrogen exchanger), member 1 [K05742]
* Atp2b2 (102904198): P-type Ca2+ transporter type 2B [K05850; EC 7.2.2.10]
* Atp2b3 (102906977): P-type Ca2+ transporter type 2B [K05850; EC 7.2.2.10]
* Atp2b1 (102908558): P-type Ca2+ transporter type 2B [K05850; EC 7.2.2.10]
* Atp2b4 (102918011): P-type Ca2+ transporter type 2B [K05850; EC 7.2.2.10]
* Plcb3 (102908345): phosphatidylinositol phospholipase C, beta [K05858; EC 3.1.4.11]
* Plcb2 (102920318): phosphatidylinositol phospholipase C, beta [K05858; EC 3.1.4.11]
* Plcb4 (102921461): phosphatidylinositol phospholipase C, beta [K05858; EC 3.1.4.11]
* Plcb1 (102921769): phosphatidylinositol phospholipase C, beta [K05858; EC 3.1.4.11]
* Prkg1 (102916699): (RefSeq) cGMP-dependent protein kinase 1 isoform X1 [K07376; EC 2.7.11.12]
* Adcy1 (102907490): adenylate cyclase 1 [K08041; EC 4.6.1.1]
* Adcy2 (102910192): adenylate cyclase 2 [K08042; EC 4.6.1.1]
* Adcy3 (102929035): adenylate cyclase 3 [K08043; EC 4.6.1.1]
* Adcy4 (102916432): adenylate cyclase 4 [K08044; EC 4.6.1.1]
* Adcy5 (102925762): adenylate cyclase 5 [K08045; EC 4.6.1.1]
* Adcy6 (102911359): adenylate cyclase 6 [K08046; EC 4.6.1.1]
* Adcy7 (102912717): adenylate cyclase 7 [K08047; EC 4.6.1.1]
* Adcy8 (102916089): adenylate cyclase 8 [K08048; EC 4.6.1.1]
* Adcy9 (102903436): adenylate cyclase 9 [K08049; EC 4.6.1.1]
* 102905270: aquaporin-5 [K09867]
* Slc12a2 (102924964): solute carrier family 12 (sodium/potassium/chloride transporter), member 2 [K10951]
* Gucy1a2 (102906973): guanylate cyclase soluble subunit alpha [K12318; EC 4.6.1.2]
* Gucy1a1 (102916648): guanylate cyclase soluble subunit alpha [K12318; EC 4.6.1.2]
* 102902817: guanylate cyclase soluble subunit beta [K12319; EC 4.6.1.2]
* Gucy1b1 (102916104): guanylate cyclase soluble subunit beta [K12319; EC 4.6.1.2]
* Lpo (102906729): lactoperoxidase [K12550; EC 1.11.1.7]
* Nos1 (102908502): nitric-oxide synthase, brain [K13240; EC 1.14.13.39]
* Vamp2 (102925853): vesicle-associated membrane protein 2 [K13504]
* Slc4a2 (102923793): solute carrier family 4 (anion exchanger), member 2 [K13855]
* 102919005: cystatin-C [K13899]
* 102926594: deleted in malignant brain tumors 1 protein [K13912]
* 102923362: lysozyme C-2 isoform X2 [K13915; EC 3.2.1.17]
* Camp (102906537): cathelicidin antimicrobial peptide [K13916]
* Bst1 (102927996): (RefSeq) ADP-ribosyl cyclase/cyclic ADP-ribose hydrolase 2 isoform X1 [K18152; EC 3.2.2.6, 2.4.99.20]
* Prkg2 (102905766): (RefSeq) cGMP-dependent protein kinase 2 isoform X1 [K19477; EC 2.7.11.12]
* Prkcb (102903918): (RefSeq) protein kinase C beta type isoform X2 [K19662; EC 2.7.11.13]
* Prkcg (102916546): (RefSeq) protein kinase C gamma type isoform X1 [K19663; EC 2.7.11.13]

Name of this pathway: Salivary secretion - Peromyscus maniculatus bairdii (prairie deer mouse)
KEGG pathway pmav04970
Class: Organismal Systems > Digestive system
